A KEGG organism pathway
Organism: Sagittula sp. MA-2 (Prokaryotes > Bacteria > Alphaproteobacteria > Sagittula)
Derived from the reference map by orthology, which does not show that the pathway is active here.

Reaction sequence 1 (genes listed for only part of it):
1) Palmitoyl-CoA => trans-Hexadec-2-enoyl-CoA. Palmitoyl-CoA + FAD <=> trans-Hexadec-2-enoyl-CoA + FADH2 (R01279, EC 1.3.8.7, 1.3.8.8, 1.3.99.-). Catalysed by acyl-CoA dehydrogenase: QNI11_04710, QNI11_06890, QNI11_25855, QNI11_25920, QNI11_26000, QNI11_26035, QNI11_26200, QNI11_26320; long-chain-acyl-CoA dehydrogenase: QNI11_05965; acyl-CoA dehydrogenase: QNI11_16875.
2) trans-Hexadec-2-enoyl-CoA <=> (S)-3-Hydroxyhexadecanoyl-CoA. (S)-3-Hydroxyhexadecanoyl-CoA <=> trans-Hexadec-2-enoyl-CoA + H2O (R04738, EC 4.2.1.17). Catalysed by 3-hydroxyacyl-CoA dehydrogenase / enoyl-CoA hydratase / 3-hydroxybutyryl-CoA epimerase: QNI11_02830, QNI11_05945, QNI11_16885.
3) (S)-3-Hydroxyhexadecanoyl-CoA <=> 3-Oxopalmitoyl-CoA. (S)-3-Hydroxyhexadecanoyl-CoA + NAD+ <=> 3-Oxopalmitoyl-CoA + NADH + H+ (R04737, EC 1.1.1.35). Catalysed by 3-hydroxyacyl-CoA dehydrogenase / enoyl-CoA hydratase / 3-hydroxybutyryl-CoA epimerase: QNI11_02830, QNI11_05945, QNI11_16885; 3-hydroxyacyl-CoA dehydrogenase: QNI11_05310, QNI11_13835.
4) 3-Oxopalmitoyl-CoA <=> Tetradecanoyl-CoA + Acetyl-CoA. Reaction R03991. No gene is listed for this step.
5) Tetradecanoyl-CoA => trans-Tetradec-2-enoyl-CoA. Tetradecanoyl-CoA + FAD <=> trans-Tetradec-2-enoyl-CoA + FADH2 (R03990, EC 1.3.8.7, 1.3.8.8, 1.3.99.-). Catalysed by acyl-CoA dehydrogenase: QNI11_04710, QNI11_06890, QNI11_25855, QNI11_25920, QNI11_26000, QNI11_26035, QNI11_26200, QNI11_26320; long-chain-acyl-CoA dehydrogenase: QNI11_05965; acyl-CoA dehydrogenase: QNI11_16875.
6) trans-Tetradec-2-enoyl-CoA <=> (S)-3-Hydroxytetradecanoyl-CoA. (S)-3-Hydroxytetradecanoyl-CoA <=> trans-Tetradec-2-enoyl-CoA + H2O (R04740, EC 4.2.1.17). Catalysed by 3-hydroxyacyl-CoA dehydrogenase / enoyl-CoA hydratase / 3-hydroxybutyryl-CoA epimerase: QNI11_02830, QNI11_05945, QNI11_16885.
7) (S)-3-Hydroxytetradecanoyl-CoA <=> 3-Oxotetradecanoyl-CoA. (S)-3-Hydroxytetradecanoyl-CoA + NAD+ <=> 3-Oxotetradecanoyl-CoA + NADH (R04739, EC 1.1.1.35). Catalysed by 3-hydroxyacyl-CoA dehydrogenase / enoyl-CoA hydratase / 3-hydroxybutyryl-CoA epimerase: QNI11_02830, QNI11_05945, QNI11_16885; 3-hydroxyacyl-CoA dehydrogenase: QNI11_05310, QNI11_13835.
8) 3-Oxotetradecanoyl-CoA <=> Lauroyl-CoA + Acetyl-CoA. Reaction R03858. No gene is listed for this step.
9) Lauroyl-CoA => 2-trans-Dodecenoyl-CoA. Lauroyl-CoA + FAD <=> 2-trans-Dodecenoyl-CoA + FADH2 (R03857, EC 1.3.8.7, 1.3.8.8, 1.3.99.-). Catalysed by acyl-CoA dehydrogenase: QNI11_04710, QNI11_06890, QNI11_25855, QNI11_25920, QNI11_26000, QNI11_26035, QNI11_26200, QNI11_26320; long-chain-acyl-CoA dehydrogenase: QNI11_05965; acyl-CoA dehydrogenase: QNI11_16875.
10) 2-trans-Dodecenoyl-CoA <=> (S)-3-Hydroxydodecanoyl-CoA. (S)-3-Hydroxydodecanoyl-CoA <=> 2-trans-Dodecenoyl-CoA + H2O (R04170, EC 4.2.1.17). Catalysed by 3-hydroxyacyl-CoA dehydrogenase / enoyl-CoA hydratase / 3-hydroxybutyryl-CoA epimerase: QNI11_02830, QNI11_05945, QNI11_16885.
11) (S)-3-Hydroxydodecanoyl-CoA <=> 3-Oxododecanoyl-CoA. (S)-3-Hydroxydodecanoyl-CoA + NAD+ <=> 3-Oxododecanoyl-CoA + NADH + H+ (R04741, EC 1.1.1.35). Catalysed by 3-hydroxyacyl-CoA dehydrogenase / enoyl-CoA hydratase / 3-hydroxybutyryl-CoA epimerase: QNI11_02830, QNI11_05945, QNI11_16885; 3-hydroxyacyl-CoA dehydrogenase: QNI11_05310, QNI11_13835.
12) 3-Oxododecanoyl-CoA <=> Decanoyl-CoA + Acetyl-CoA. Reaction R04742. No gene is listed for this step.
13) Decanoyl-CoA => trans-Dec-2-enoyl-CoA. Decanoyl-CoA + FAD <=> trans-Dec-2-enoyl-CoA + FADH2 (R04754, EC 1.3.8.7, 1.3.8.8, 1.3.99.-). Catalysed by acyl-CoA dehydrogenase: QNI11_04710, QNI11_06890, QNI11_25855, QNI11_25920, QNI11_26000, QNI11_26035, QNI11_26200, QNI11_26320; long-chain-acyl-CoA dehydrogenase: QNI11_05965; acyl-CoA dehydrogenase: QNI11_16875.
14) trans-Dec-2-enoyl-CoA <=> (S)-Hydroxydecanoyl-CoA. (S)-Hydroxydecanoyl-CoA <=> trans-Dec-2-enoyl-CoA + H2O (R04744, EC 4.2.1.17). Catalysed by 3-hydroxyacyl-CoA dehydrogenase / enoyl-CoA hydratase / 3-hydroxybutyryl-CoA epimerase: QNI11_02830, QNI11_05945, QNI11_16885.
15) (S)-Hydroxydecanoyl-CoA <=> 3-Oxodecanoyl-CoA. (S)-Hydroxydecanoyl-CoA + NAD+ <=> 3-Oxodecanoyl-CoA + NADH + H+ (R04743, EC 1.1.1.35). Catalysed by 3-hydroxyacyl-CoA dehydrogenase: QNI11_05310, QNI11_13835.
16) 3-Oxodecanoyl-CoA <=> Octanoyl-CoA + Acetyl-CoA. Reaction R03778. No gene is listed for this step.
17) Octanoyl-CoA => trans-Oct-2-enoyl-CoA. Octanoyl-CoA + FAD <=> trans-Oct-2-enoyl-CoA + FADH2 (R03777, EC 1.3.8.7, 1.3.8.8, 1.3.99.-). Catalysed by acyl-CoA dehydrogenase: QNI11_04710, QNI11_06890, QNI11_25855, QNI11_25920, QNI11_26000, QNI11_26035, QNI11_26200, QNI11_26320; long-chain-acyl-CoA dehydrogenase: QNI11_05965; acyl-CoA dehydrogenase: QNI11_16875.
18) trans-Oct-2-enoyl-CoA <=> (S)-3-Hydroxyoctanoyl-CoA. (S)-3-Hydroxyoctanoyl-CoA <=> trans-Oct-2-enoyl-CoA + H2O (R04746, EC 4.2.1.17). Catalysed by 3-hydroxyacyl-CoA dehydrogenase / enoyl-CoA hydratase / 3-hydroxybutyryl-CoA epimerase: QNI11_02830, QNI11_05945, QNI11_16885.
19) (S)-3-Hydroxyoctanoyl-CoA <=> 3-Oxooctanoyl-CoA. (S)-3-Hydroxyoctanoyl-CoA + NAD+ <=> 3-Oxooctanoyl-CoA + NADH + H+ (R04745, EC 1.1.1.35). Catalysed by 3-hydroxyacyl-CoA dehydrogenase / enoyl-CoA hydratase / 3-hydroxybutyryl-CoA epimerase: QNI11_02830, QNI11_05945, QNI11_16885; 3-hydroxyacyl-CoA dehydrogenase: QNI11_05310, QNI11_13835.
20) 3-Oxooctanoyl-CoA <=> Hexanoyl-CoA + Acetyl-CoA. Reaction R04747. No gene is listed for this step.
21) Hexanoyl-CoA => trans-Hex-2-enoyl-CoA. Hexanoyl-CoA + FAD <=> trans-Hex-2-enoyl-CoA + FADH2 (R04751, EC 1.3.8.7, 1.3.8.8, 1.3.99.-). Catalysed by acyl-CoA dehydrogenase: QNI11_04710, QNI11_06890, QNI11_25855, QNI11_25920, QNI11_26000, QNI11_26035, QNI11_26200, QNI11_26320; long-chain-acyl-CoA dehydrogenase: QNI11_05965; acyl-CoA dehydrogenase: QNI11_16875.
22) trans-Hex-2-enoyl-CoA <=> (S)-Hydroxyhexanoyl-CoA. (S)-Hydroxyhexanoyl-CoA <=> trans-Hex-2-enoyl-CoA + H2O (R04749, EC 4.2.1.17). Catalysed by 3-hydroxyacyl-CoA dehydrogenase / enoyl-CoA hydratase / 3-hydroxybutyryl-CoA epimerase: QNI11_02830, QNI11_05945, QNI11_16885.
23) (S)-Hydroxyhexanoyl-CoA <=> 3-Oxohexanoyl-CoA. (S)-Hydroxyhexanoyl-CoA + NAD+ <=> 3-Oxohexanoyl-CoA + NADH + H+ (R04748, EC 1.1.1.35). Catalysed by 3-hydroxyacyl-CoA dehydrogenase / enoyl-CoA hydratase / 3-hydroxybutyryl-CoA epimerase: QNI11_02830, QNI11_05945, QNI11_16885; 3-hydroxyacyl-CoA dehydrogenase: QNI11_05310, QNI11_13835.
24) 3-Oxohexanoyl-CoA <=> Butanoyl-CoA + Acetyl-CoA. Acetyl-CoA + Butanoyl-CoA <=> CoA + 3-Oxohexanoyl-CoA (R01177, EC 2.3.1.9). Catalysed by acetyl-CoA C-acetyltransferase: QNI11_02825, QNI11_04130, QNI11_05955, QNI11_16880, QNI11_18340, QNI11_20860.
25) Butanoyl-CoA => Crotonoyl-CoA. Butanoyl-CoA + FAD <=> FADH2 + Crotonoyl-CoA (R01175, EC 1.3.8.7, 1.3.99.-). Catalysed by acyl-CoA dehydrogenase: QNI11_04710, QNI11_06890, QNI11_25855, QNI11_25920, QNI11_26000, QNI11_26035, QNI11_26200, QNI11_26320; acyl-CoA dehydrogenase: QNI11_16875.
26) Crotonoyl-CoA <=> (S)-3-Hydroxybutanoyl-CoA. (S)-3-Hydroxybutanoyl-CoA <=> Crotonoyl-CoA + H2O (R03026, EC 4.2.1.17). Catalysed by 3-hydroxyacyl-CoA dehydrogenase / enoyl-CoA hydratase / 3-hydroxybutyryl-CoA epimerase: QNI11_02830, QNI11_05945, QNI11_16885.
27) (S)-3-Hydroxybutanoyl-CoA <=> Acetoacetyl-CoA. (S)-3-Hydroxybutanoyl-CoA + NAD+ <=> Acetoacetyl-CoA + NADH + H+ (R01975, EC 1.1.1.35). Catalysed by 3-hydroxyacyl-CoA dehydrogenase / enoyl-CoA hydratase / 3-hydroxybutyryl-CoA epimerase: QNI11_02830, QNI11_05945, QNI11_16885; 3-hydroxyacyl-CoA dehydrogenase: QNI11_05310, QNI11_13835.
28) Acetoacetyl-CoA <=> Acetyl-CoA. 2 Acetyl-CoA <=> CoA + Acetoacetyl-CoA (R00238, EC 2.3.1.9). Catalysed by acetyl-CoA C-acetyltransferase: QNI11_02825, QNI11_04130, QNI11_05955, QNI11_16880, QNI11_18340, QNI11_20860.

Further reactions:
- Hexadecanoic acid <=> Palmitoyl-CoA. ATP + Hexadecanoic acid + CoA <=> AMP + Palmitoyl-CoA + Diphosphate (R01280, EC 6.2.1.3). Catalysed by long-chain-fatty-acid---CoA ligase: QNI11_03870, QNI11_05215, QNI11_25870.
- (S)-3-Hydroxybutanoyl-CoA <=> (R)-3-Hydroxybutanoyl-CoA (R03276, EC 5.1.2.3). Catalysed by 3-hydroxyacyl-CoA dehydrogenase / enoyl-CoA hydratase / 3-hydroxybutyryl-CoA epimerase: QNI11_02830, QNI11_05945, QNI11_16885.
- Glutaryl-CoA => Crotonoyl-CoA. Glutaryl-CoA + FAD <=> FADH2 + Crotonoyl-CoA + CO2 (R02487, EC 1.3.8.6). Catalysed by glutaryl-CoA dehydrogenase: QNI11_09895.
- Primary alcohol <=> Aldehyde. Primary alcohol + NAD+ <=> Aldehyde + NADH + H+ (R00623, EC 1.1.1.1). Catalysed by S-(hydroxymethyl)glutathione dehydrogenase / alcohol dehydrogenase: QNI11_20595, QNI11_23540; alcohol dehydrogenase, propanol-preferring: QNI11_20590.
- Aldehyde <=> Fatty acid. Aldehyde + NAD+ + H2O <=> Fatty acid + NADH + H+ (R00631, EC 1.2.1.3). Catalysed by aldehyde dehydrogenase (NAD+): QNI11_04165, QNI11_10215.
- Fatty acid => omega-Hydroxy fatty acid. Fatty acid + Oxygen + 2 Reduced rubredoxin + 2 H+ <=> omega-Hydroxy fatty acid + 2 Oxidized rubredoxin + H2O (R01347, EC 1.14.15.3). Catalysed by alkane 1-monooxygenase: QNI11_02260, QNI11_07065.
- Oxidized rubredoxin => Reduced rubredoxin. 2 Reduced rubredoxin + NAD+ + H+ <=> 2 Oxidized rubredoxin + NADH (R02000, EC 1.18.1.3). Catalysed by 3-phenylpropionate/trans-cinnamate dioxygenase ferredoxin reductase component: QNI11_02330, QNI11_26370.
- Reduced rubredoxin + Alkane => Primary alcohol + Oxidized rubredoxin. Alkane + 2 Reduced rubredoxin + Oxygen + 2 H+ <=> 2 Oxidized rubredoxin + Primary alcohol + H2O (R02281, EC 1.14.15.3). Catalysed by alkane 1-monooxygenase: QNI11_02260, QNI11_07065.

The pathway described above: Fatty acid degradation - Sagittula sp. MA-2
KEGG pathway sagz00071
Class: Metabolism > Lipid metabolism

Modules complete in this genome:
- beta-Oxidation, acyl-CoA synthesis (M00086)
